Aminoacyl-tRNA biosynthesis in Taeniopygia guttata
Subsystem of Path2Models BMID000000140511, a genome-scale metabolic model of Taeniopygia guttata. It holds 22 reactions and 34 genes.
The model assigns no subsystems; reactions are grouped by the KEGG pathway of their KEGG reaction, so a group may be only a fragment of its pathway. Arrows are two-way because the pipeline did not curate directions.

reaction | equation | compartment | EC | gene rule | PMID
selenophosphate:O-phospho-L-seryl-tRNA(Sec) selenium transferase | selenophosphate + H2O + O-Phosphoseryl-tRNA(Sec) <-> 2 phosphate + L-selenocysteinyl-tRNA(Sec) | intracellular | 2.9.1.2 | SEPSECS | -
10-Formyltetrahydrofolate:L-methionyl-tRNA N-formyltransferase | (6S)-5,6,7,8-tetrahydrofolate + N-formylmethionyl-tRNA(fMet) <-> 10-formyltetrahydrofolate(2-) + Met-tRNA(Met) | intracellular | 2.1.2.9 | MTFMT | -
L-Methionine:tRNAMet ligase (AMP-forming) | H(+) + diphosphate(3-) + AMP + Met-tRNA(Met) <-> ATP + L-methionine zwitterion + tRNA(Met) | intracellular | 6.1.1.10 | MARS2 | -
L-glutamate:tRNA(Glu) ligase (AMP-forming) | ATP + L-glutamate + tRNA(Glu) <-> diphosphate(3-) + AMP + L-glutamyl-tRNA(Glu) | intracellular | 6.1.1.17, 6.1.1.24 | EPRS1 or EARS2 | -
L-Isoleucine:tRNA(Ile) ligase (AMP-forming) | H(+) + diphosphate(3-) + AMP + L-isoleucyl-tRNA(Ile) <-> L-isoleucine zwitterion + ATP + tRNA(Ile) | intracellular | 6.1.1.5 | IARS1 or IARS2 | -
L-Asparagine:tRNA(Asn) ligase (AMP-forming) | H(+) + diphosphate(3-) + AMP + Asn-tRNA(Asn) <-> L-asparagine zwitterion + ATP + tRNA(Asn) | intracellular | 6.1.1.22 | NARS2 or NARS1 | -
L-Histidine:tRNA(His) ligase (AMP-forming) | H(+) + diphosphate(3-) + AMP + L-histidyl-tRNA(His) <-> L-histidine zwitterion + ATP + tRNA(His) | intracellular | 6.1.1.21 | LOC100221968 or LOC100224886 | -
L-Phenylalanine:tRNA(Ala) ligase (AMP-forming) | H(+) + diphosphate(3-) + AMP + L-phenylalanyl-tRNA(Phe) <-> ATP + tRNA(Phe) + L-phenylalanine | intracellular | 6.1.1.20 | FARSB or FARS2 | -
L-Arginine:tRNA(Arg) ligase (AMP-forming) | 2 H(+) + diphosphate(3-) + AMP + Arg-tRNA(Arg) <-> ATP + L-argininium(1+) + tRNA(Arg) | intracellular | 6.1.1.19 | RARS2 or RARS1 | -
L-Glutamine:tRNA(Gln) ligase (AMP-forming) | H(+) + diphosphate(3-) + AMP + Gln-tRNA(Gln) <-> ATP + L-glutamine zwitterion + tRNA(Gln) | intracellular | 6.1.1.18 | QARS1 | -
L-Cysteine:tRNA(Cys) ligase (AMP-forming) | H(+) + ATP + L-cysteine zwitterion + tRNA(Cys) <-> diphosphate(3-) + AMP + L-cysteinyl-tRNA(Cys) | intracellular | 6.1.1.16 | CARS2 or CARS1 | -
glycine:tRNA(Gly) ligase (AMP-forming) | H(+) + diphosphate(3-) + AMP + glycyl-tRNA(Gly) <-> glycine + ATP + tRNA(Gly) | intracellular | 6.1.1.14 | GARS1 | -
L-Aspartate:tRNA(Asp) ligase (AMP-forming) | ATP + L-aspartate(1-) + tRNA(Asp) <-> diphosphate(3-) + AMP + L-aspartyl-tRNA(Asn) | intracellular | 6.1.1.12, 6.1.1.23 | DARS2 or DARS1 | -
L-Serine:tRNA(Ser) ligase (AMP-forming) | H(+) + diphosphate(3-) + AMP + L-seryl-tRNA(Ser) <-> ATP + L-serine + tRNA(Ser) | intracellular | 6.1.1.11 | SARS1 | -
L-serine:tRNASec ligase (AMP-forming) | H(+) + ATP + L-serine + tRNA(Sec) <-> diphosphate(3-) + AMP + L-seryl-tRNA(Sec) | intracellular | 6.1.1.11 | SARS1 | -
L-Alanine:tRNA(Ala) ligase (AMP-forming) | H(+) + diphosphate(3-) + AMP + Ala-tRNA(Ala) <-> ATP + L-alanine zwitterion + tRNA(Ala) | intracellular | 6.1.1.7 | AARS1 or AARS2 | -
L-Lysine:tRNALys ligase (AMP-forming) | H(+) + ATP + L-lysinium(1+) + MNXM95609 <-> diphosphate(3-) + AMP + L-lysyl-tRNA(Lys) | intracellular | 6.1.1.6 | KARS1 | -
L-Leucine:tRNA(Leu) ligase (AMP-forming) | H(+) + diphosphate(3-) + AMP + Leu-tRNA(Leu) <-> L-leucine zwitterion + ATP + tRNA(Leu) | intracellular | 6.1.1.4 | LARS2 or LARS1 | -
L-Threonine:tRNA(Thr) ligase (AMP-forming) | H(+) + diphosphate(3-) + AMP + L-threonyl-tRNA(Thr) <-> L-threonine zwitterion + ATP + tRNA(Thr) | intracellular | 6.1.1.3 | LOC100224497 or TARS1 | -
L-Tryptophan -tRNA(Trp) ligase (AMP-forming) | H(+) + diphosphate(3-) + AMP + L-tryptophyl-tRNA(Trp) <-> ATP + tRNA(Trp) + L-tryptophan zwitterion | intracellular | 6.1.1.2 | WARS2 or WARS1 | -
L-Tyrosine:tRNA(Tyr) ligase (AMP-forming) | H(+) + diphosphate(3-) + AMP + L-tyrosyl-tRNA(Tyr) <-> ATP + L-tyrosine zwitterion + tRNA(Tyr) | intracellular | 6.1.1.1 | YARS1 or YARS2 | -
L-proline:tRNA(Pro) ligase (AMP-forming) | H(+) + diphosphate(3-) + AMP + L-prolyl-tRNA(Pro) <-> L-proline + ATP + tRNA(Pro) | intracellular | 6.1.1.15 | EPRS1 or PARS2 | -